Pathway: Nitrogen metabolism - Camelus ferus (Wild Bactrian camel)
KEGG pathway cfr00910
Organism: Camelus ferus (Wild Bactrian camel) (Eukaryotes > Animals > Mammals > Artiodactyla)
Genes are placed on KEGG's reference pathway by orthology. The organism may not use every step.
Class: Metabolism > Energy metabolism

[Reactions]
  Ammonia => Carbamoyl phosphate. 2 ATP + Ammonia + CO2 + H2O <=> 2 ADP + Orthophosphate + Carbamoyl phosphate (R00149, EC 6.3.4.16). Catalysed by carbamoyl-phosphate synthase (ammonia): CPS1 (102516394).
  Ammonia => L-Glutamine. ATP + L-Glutamate + Ammonia <=> ADP + Orthophosphate + L-Glutamine (R00253, EC 6.3.1.2). Catalysed by glutamine synthetase: GLUL (102511121), 102516936.
  L-Glutamate <=> Ammonia. L-Glutamate + NAD+ + H2O <=> 2-Oxoglutarate + Ammonia + NADH + H+ (R00243, EC 1.4.1.3). Catalysed by glutamate dehydrogenase (NAD(P)+): 102520324, GLUD1 (102524420).
  L-Glutamate <=> Ammonia. L-Glutamate + NADP+ + H2O <=> 2-Oxoglutarate + Ammonia + NADPH + H+ (R00248, EC 1.4.1.3). Catalysed by glutamate dehydrogenase (NAD(P)+): 102520324, GLUD1.
  CO2 => HCO3-. HCO3- + H+ <=> CO2 + H2O (R10092, EC 4.2.1.1). Catalysed by carbonic anhydrase: CA12 (102504373), CA8 (102504936), CA14 (102505382), CA9 (102505645), CA13 (102508250), CA1 (102508503), CA3 (102508751), CA7 (102511299), 102514573, CA6 (102515902), CA5A (102517775), 102520525; carbonic anhydrase 2: CA2 (102512347); carbonic anhydrase 4: CA4 (102510086).
